# Valine, leucine and isoleucine degradation - Euzebya pacifica
KEGG pathway euz00280
Organism: Euzebya pacifica (Prokaryotes > Bacteria > Actinomycetota > Euzebya)
Projected from a reference pathway through KEGG orthologs, so not all of it need apply to this organism.
Class: Metabolism > Amino acid metabolism

## Leucine degradation, leucine => acetoacetate + acetyl-CoA (module M00036, complete in this genome)
1) L-Leucine <=> 4-Methyl-2-oxopentanoate. L-Leucine + 2-Oxoglutarate <=> 4-Methyl-2-oxopentanoate + L-Glutamate (R01090, EC 2.6.1.42). Catalysed by branched-chain amino acid aminotransferase: DVS28_a0734, DVS28_a2344, DVS28_a3495.
2) 4-Methyl-2-oxopentanoate + Enzyme N6-(lipoyl)lysine => [Dihydrolipoyllysine-residue (2-methylpropanoyl)transferase] S-(3-methylbutanoyl)dihydrolipoyllysine. 4-Methyl-2-oxopentanoate + Thiamin diphosphate <=> 3-Methyl-1-hydroxybutyl-ThPP + CO2 (R07601, EC 1.2.4.4). Catalysed by 2-oxoisovalerate dehydrogenase E1 component subunit alpha: DVS28_a2421, DVS28_a3604, DVS28_a4854; 2-oxoisovalerate dehydrogenase E1 component subunit beta: DVS28_a2420, DVS28_a3603; 2-oxoisovalerate dehydrogenase E1 component: DVS28_a1839. Then: 3-Methyl-1-hydroxybutyl-ThPP + Enzyme N6-(lipoyl)lysine <=> [Dihydrolipoyllysine-residue (2-methylpropanoyl)transferase] S-(3-methylbutanoyl)dihydrolipoyllysine + Thiamin diphosphate (R07602, EC 1.2.4.4). Catalysed by 2-oxoisovalerate dehydrogenase E1 component subunit alpha: DVS28_a2421, DVS28_a3604, DVS28_a4854; 2-oxoisovalerate dehydrogenase E1 component subunit beta: DVS28_a2420, DVS28_a3603; 2-oxoisovalerate dehydrogenase E1 component: DVS28_a1839.
3) [Dihydrolipoyllysine-residue (2-methylpropanoyl)transferase] S-(3-methylbutanoyl)dihydrolipoyllysine => 3-Methylbutanoyl-CoA + Enzyme N6-(dihydrolipoyl)lysine. 3-Methylbutanoyl-CoA + Enzyme N6-(dihydrolipoyl)lysine <=> CoA + [Dihydrolipoyllysine-residue (2-methylpropanoyl)transferase] S-(3-methylbutanoyl)dihydrolipoyllysine (R04097, EC 2.3.1.168). Catalysed by 2-oxoisovalerate dehydrogenase E2 component (dihydrolipoyl transacylase): DVS28_a3602.
4) Enzyme N6-(dihydrolipoyl)lysine => Enzyme N6-(lipoyl)lysine. Enzyme N6-(dihydrolipoyl)lysine + NAD+ <=> Enzyme N6-(lipoyl)lysine + NADH + H+ (R07618, EC 1.8.1.4). Catalysed by dihydrolipoyl dehydrogenase: DVS28_a2273, DVS28_a3600.
5) From the product of step 3: 3-Methylbutanoyl-CoA => 3-Methylcrotonyl-CoA. 3-Methylbutanoyl-CoA + FAD <=> 3-Methylcrotonyl-CoA + FADH2 (R04095, EC 1.3.8.7). Catalysed by acyl-CoA dehydrogenase: DVS28_a0080, DVS28_a1377, DVS28_a2533, DVS28_a4195.
6) 3-Methylcrotonyl-CoA => 3-Methylglutaconyl-CoA. ATP + 3-Methylcrotonyl-CoA + HCO3- <=> ADP + Orthophosphate + 3-Methylglutaconyl-CoA (R04138, EC 6.4.1.4). Catalysed by 3-methylcrotonyl-CoA carboxylase alpha subunit: DVS28_a0932; 3-methylcrotonyl-CoA carboxylase beta subunit: DVS28_a0930.
7) 3-Methylglutaconyl-CoA <=> (S)-3-Hydroxy-3-methylglutaryl-CoA. (S)-3-Hydroxy-3-methylglutaryl-CoA <=> 3-Methylglutaconyl-CoA + H2O (R02085, EC 4.2.1.18). Catalysed by methylglutaconyl-CoA hydratase: DVS28_a0931.
8) (S)-3-Hydroxy-3-methylglutaryl-CoA => Acetoacetate. (S)-3-Hydroxy-3-methylglutaryl-CoA <=> Acetyl-CoA + Acetoacetate (R01360, EC 4.1.3.4). Catalysed by hydroxymethylglutaryl-CoA lyase: DVS28_a0933, DVS28_a2597.

## Propanoyl-CoA metabolism, propanoyl-CoA => succinyl-CoA (module M00741, partly present)
1) Propanoyl-CoA => (S)-Methylmalonyl-CoA. ATP + Propanoyl-CoA + HCO3- <=> ADP + Orthophosphate + (S)-Methylmalonyl-CoA (R01859, EC 6.4.1.3). Catalysed by propionyl-CoA carboxylase beta subunit: DVS28_a0922, DVS28_a2639; acetyl-CoA/propionyl-CoA/long-chain acyl-CoA carboxylase, biotin carboxylase, biotin carboxyl carrier protein: DVS28_a0908, DVS28_a4267.
2) (S)-Methylmalonyl-CoA <=> (R)-Methylmalonyl-CoA. (R)-Methylmalonyl-CoA <=> (S)-Methylmalonyl-CoA (R02765, EC 5.1.99.1). Catalysed by methylmalonyl-CoA/ethylmalonyl-CoA epimerase: DVS28_a3736, DVS28_a4273.
3) (R)-Methylmalonyl-CoA <=> Succinyl-CoA (R00833, EC 5.4.99.2). Catalysed by methylmalonyl-CoA mutase: DVS28_a0866.

## Further reactions
* 3-Methyl-2-oxobutanoic acid + Thiamin diphosphate => 2-Methyl-1-hydroxypropyl-ThPP. 3-Methyl-2-oxobutanoic acid + Thiamin diphosphate <=> 2-Methyl-1-hydroxypropyl-ThPP + CO2 (R07599, EC 1.2.4.4). Catalysed by 2-oxoisovalerate dehydrogenase E1 component subunit alpha: DVS28_a2421, DVS28_a3604, DVS28_a4854; 2-oxoisovalerate dehydrogenase E1 component subunit beta: DVS28_a2420, DVS28_a3603; 2-oxoisovalerate dehydrogenase E1 component: DVS28_a1839.
* 2-Methyl-1-hydroxypropyl-ThPP + Enzyme N6-(lipoyl)lysine <=> [Dihydrolipoyllysine-residue (2-methylpropanoyl)transferase] S-(2-methylpropanoyl)dihydrolipoyllysine + Thiamin diphosphate (R07600, EC 1.2.4.4). Catalysed by 2-oxoisovalerate dehydrogenase E1 component subunit alpha: DVS28_a2421, DVS28_a3604, DVS28_a4854; 2-oxoisovalerate dehydrogenase E1 component subunit beta: DVS28_a2420, DVS28_a3603; 2-oxoisovalerate dehydrogenase E1 component: DVS28_a1839.
* (S)-3-Methyl-2-oxopentanoic acid + Thiamin diphosphate => 2-Methyl-1-hydroxybutyl-ThPP. (S)-3-Methyl-2-oxopentanoic acid + Thiamin diphosphate <=> 2-Methyl-1-hydroxybutyl-ThPP + CO2 (R07603, EC 1.2.4.4). Catalysed by 2-oxoisovalerate dehydrogenase E1 component subunit alpha: DVS28_a2421, DVS28_a3604, DVS28_a4854; 2-oxoisovalerate dehydrogenase E1 component subunit beta: DVS28_a2420, DVS28_a3603; 2-oxoisovalerate dehydrogenase E1 component: DVS28_a1839.
* Enzyme N6-(lipoyl)lysine + 2-Methyl-1-hydroxybutyl-ThPP => [Dihydrolipoyllysine-residue (2-methylpropanoyl)transferase] S-(2-methylbutanoyl)dihydrolipoyllysine + Thiamin diphosphate. 2-Methyl-1-hydroxybutyl-ThPP + Enzyme N6-(lipoyl)lysine <=> [Dihydrolipoyllysine-residue (2-methylpropanoyl)transferase] S-(2-methylbutanoyl)dihydrolipoyllysine + Thiamin diphosphate (R07604, EC 1.2.4.4). Catalysed by 2-oxoisovalerate dehydrogenase E1 component subunit alpha: DVS28_a2421, DVS28_a3604, DVS28_a4854; 2-oxoisovalerate dehydrogenase E1 component subunit beta: DVS28_a2420, DVS28_a3603; 2-oxoisovalerate dehydrogenase E1 component: DVS28_a1839.
* [Dihydrolipoyllysine-residue (2-methylpropanoyl)transferase] S-(2-methylbutanoyl)dihydrolipoyllysine => (S)-2-Methylbutanoyl-CoA + Enzyme N6-(dihydrolipoyl)lysine. (S)-2-Methylbutanoyl-CoA + Enzyme N6-(dihydrolipoyl)lysine <=> CoA + [Dihydrolipoyllysine-residue (2-methylpropanoyl)transferase] S-(2-methylbutanoyl)dihydrolipoyllysine (R03174, EC 2.3.1.168). Catalysed by 2-oxoisovalerate dehydrogenase E2 component (dihydrolipoyl transacylase): DVS28_a3602.
* (S)-2-Methylbutanoyl-CoA => 2-Methylbut-2-enoyl-CoA. (S)-2-Methylbutanoyl-CoA + Acceptor <=> 2-Methylbut-2-enoyl-CoA + Reduced acceptor (R03172, EC 1.3.8.5, 1.3.8.7). Catalysed by acyl-CoA dehydrogenase: DVS28_a0080, DVS28_a1377, DVS28_a2533, DVS28_a4195; short-chain 2-methylacyl-CoA dehydrogenase: DVS28_a0936.
* 2-Methylbut-2-enoyl-CoA => (2S,3S)-3-Hydroxy-2-methylbutanoyl-CoA. (2S,3S)-3-Hydroxy-2-methylbutanoyl-CoA <=> 2-Methylbut-2-enoyl-CoA + H2O (R04204, EC 4.2.1.17). Catalysed by enoyl-CoA hydratase: DVS28_a0738; 3-hydroxyacyl-CoA dehydrogenase / enoyl-CoA hydratase / 3-hydroxybutyryl-CoA epimerase: DVS28_a1536, DVS28_a4223.
* (2S,3S)-3-Hydroxy-2-methylbutanoyl-CoA <=> 2-Methylacetoacetyl-CoA. (2S,3S)-3-Hydroxy-2-methylbutanoyl-CoA + NAD+ <=> 2-Methylacetoacetyl-CoA + NADH + H+ (R04203, EC 1.1.1.35). Catalysed by 3-hydroxyacyl-CoA dehydrogenase / enoyl-CoA hydratase / 3-hydroxybutyryl-CoA epimerase: DVS28_a1536, DVS28_a4223.
* 2-Methylacetoacetyl-CoA => Propanoyl-CoA + Acetyl-CoA. Propanoyl-CoA + Acetyl-CoA <=> CoA + 2-Methylacetoacetyl-CoA (R00927, EC 2.3.1.16). Catalysed by acetyl-CoA acyltransferase: DVS28_a4203, DVS28_a4265, DVS28_a5091.
* Acetyl-CoA <=> Acetoacetyl-CoA. 2 Acetyl-CoA <=> CoA + Acetoacetyl-CoA (R00238, EC 2.3.1.16, 2.3.1.9). Catalysed by acetyl-CoA C-acetyltransferase: DVS28_a0636, DVS28_a1375, DVS28_a1535, DVS28_a1656, DVS28_a2017, DVS28_a2045, DVS28_a3729, DVS28_a4203, DVS28_a4683; acetyl-CoA acyltransferase: DVS28_a4203, DVS28_a4265, DVS28_a5091.
* [Dihydrolipoyllysine-residue (2-methylpropanoyl)transferase] S-(2-methylpropanoyl)dihydrolipoyllysine => 2-Methylpropanoyl-CoA + Enzyme N6-(dihydrolipoyl)lysine. 2-Methylpropanoyl-CoA + Enzyme N6-(dihydrolipoyl)lysine <=> CoA + [Dihydrolipoyllysine-residue (2-methylpropanoyl)transferase] S-(2-methylpropanoyl)dihydrolipoyllysine (R02662, EC 2.3.1.168). Catalysed by 2-oxoisovalerate dehydrogenase E2 component (dihydrolipoyl transacylase): DVS28_a3602.
* 2-Methylpropanoyl-CoA => 2-Methylprop-2-enoyl-CoA. 2-Methylpropanoyl-CoA + Acceptor <=> 2-Methylprop-2-enoyl-CoA + Reduced acceptor (R02661, EC 1.3.8.5, 1.3.8.7). Catalysed by acyl-CoA dehydrogenase: DVS28_a0080, DVS28_a1377, DVS28_a2533, DVS28_a4195; short-chain 2-methylacyl-CoA dehydrogenase: DVS28_a0936.
* 2-Methylprop-2-enoyl-CoA => (S)-3-Hydroxyisobutyryl-CoA. 2-Methylprop-2-enoyl-CoA + H2O <=> (S)-3-Hydroxyisobutyryl-CoA (R04224, EC 4.2.1.17). Catalysed by enoyl-CoA hydratase: DVS28_a0738; 3-hydroxyacyl-CoA dehydrogenase / enoyl-CoA hydratase / 3-hydroxybutyryl-CoA epimerase: DVS28_a1536, DVS28_a4223.
* (S)-Methylmalonate semialdehyde => Methylmalonate. (S)-Methylmalonate semialdehyde + NAD+ + H2O <=> Methylmalonate + NADH + H+ (R03869, EC 1.2.1.3). Catalysed by aldehyde dehydrogenase (NAD+): DVS28_a3088, DVS28_a4699.
* Methylmalonate => (R)-Methylmalonyl-CoA. Methylmalonate + CoA + ATP <=> (R)-Methylmalonyl-CoA + AMP + Diphosphate (R03383, EC 6.2.1.-). Catalysed by malonyl-CoA/methylmalonyl-CoA synthetase: DVS28_a4677.
* 3-Methylcrotonyl-CoA <=> 3-Hydroxyisovaleryl-CoA. 3-Hydroxyisovaleryl-CoA <=> 3-Methylcrotonyl-CoA + H2O (R04137, EC 4.2.1.17). Catalysed by enoyl-CoA hydratase: DVS28_a0738; 3-hydroxyacyl-CoA dehydrogenase / enoyl-CoA hydratase / 3-hydroxybutyryl-CoA epimerase: DVS28_a1536, DVS28_a4223.
* Acetoacetate => Acetoacetyl-CoA. ATP + Acetoacetate + CoA <=> AMP + Diphosphate + Acetoacetyl-CoA (R01357, EC 6.2.1.16). Catalysed by acetoacetyl-CoA synthetase: DVS28_a3048.
* L-Valine <=> 3-Methyl-2-oxobutanoic acid. L-Valine + 2-Oxoglutarate <=> 3-Methyl-2-oxobutanoic acid + L-Glutamate (R01214, EC 2.6.1.42). Catalysed by branched-chain amino acid aminotransferase: DVS28_a0734, DVS28_a2344, DVS28_a3495.
* L-Valine <=> 3-Methyl-2-oxobutanoic acid. L-Valine + H2O + NAD+ <=> 3-Methyl-2-oxobutanoic acid + Ammonia + NADH + H+ (R01434, EC 1.4.1.23). Catalysed by valine dehydrogenase (NAD+): DVS28_a4860.
* L-Isoleucine <=> (S)-3-Methyl-2-oxopentanoic acid. L-Isoleucine + 2-Oxoglutarate <=> (S)-3-Methyl-2-oxopentanoic acid + L-Glutamate (R02199, EC 2.6.1.42). Catalysed by branched-chain amino acid aminotransferase: DVS28_a0734, DVS28_a2344, DVS28_a3495.

## Compounds on the reference map, across all species
Acetyl-CoA; Thiamin diphosphate; Succinyl-CoA; Propanoyl-CoA; L-Leucine; 3-Methyl-2-oxobutanoic acid; Acetoacetate; L-Valine; 4-Methyl-2-oxopentanoate; Acetoacetyl-CoA; 2-Methyl-3-oxopropanoate; (S)-3-Hydroxy-3-methylglutaryl-CoA; L-Isoleucine; 2-Methylpropanoyl-CoA; (S)-3-Methyl-2-oxopentanoic acid; (S)-Methylmalonyl-CoA; (R)-3-Amino-2-methylpropanoate; (R)-Methylmalonyl-CoA; Methylmalonate; 3-Methylbutanoyl-CoA; 3-Methylcrotonyl-CoA; 3-Methylglutaconyl-CoA; L-3-Aminoisobutanoate; 2-Methylacetoacetyl-CoA; 2-Methylbut-2-enoyl-CoA; 2-Methylprop-2-enoyl-CoA; (2S,3S)-3-Hydroxy-2-methylbutanoyl-CoA; Branched chain fatty acid; 3-Hydroxyisovaleryl-CoA; (S)-3-Hydroxyisobutyryl-CoA; (S)-3-Hydroxyisobutyrate; (S)-Methylmalonate semialdehyde; Enzyme N6-(lipoyl)lysine; Enzyme N6-(dihydrolipoyl)lysine; 3-Methyl-1-hydroxybutyl-ThPP; [Dihydrolipoyllysine-residue (2-methylpropanoyl)transferase] S-(3-methylbutanoyl)dihydrolipoyllysine; 2-Methyl-1-hydroxypropyl-ThPP; [Dihydrolipoyllysine-residue (2-methylpropanoyl)transferase] S-(2-methylpropanoyl)dihydrolipoyllysine; 2-Methyl-1-hydroxybutyl-ThPP; [Dihydrolipoyllysine-residue (2-methylpropanoyl)transferase] S-(2-methylbutanoyl)dihydrolipoyllysine; (S)-2-Methylbutanoyl-CoA; 3-Hydroxyisovalerate

## Modules complete in this genome
* Leucine degradation, leucine => acetoacetate + acetyl-CoA (M00036)

## Related pathways
* Citrate cycle (TCA cycle); Pyrimidine metabolism; Valine, leucine and isoleucine biosynthesis; Propanoate metabolism; Terpenoid backbone biosynthesis
